Nitrate reduction (assimilation) in Kutzneria kofuensis

Class: Nitrogen metabolism. Proteins placed by automatic annotation (unreviewed entries).

Member: assimilatory sulfite reductase (ferredoxin) (EC 1.8.7.1). Genes: BJ998_002795 (A0A7W9KFC5)
  hydrogen sulfide + 6 oxidized [2Fe-2S]-[ferredoxin] + 3 H2O = sulfite + 6 reduced [2Fe-2S]-[ferredoxin] + 7 H(+) [RHEA:23132]
